A KEGG organism pathway
Organism: Pseudopodoces humilis (Tibetan ground-tit) (Eukaryotes > Animals > Birds > Passeriformes)
Projected from a reference pathway through KEGG orthologs, so not all of it need apply to this organism.

Interactions and regulation (reference wiring, genes placed by orthology):
* TNFRSF1A activates TRADD.
* TRADD activates TRAF2.
* TRAF2 indirectly activates MTOR, MAPK10/MAPK9/MAPK8 and CHUK/IKBKB/102113899 [IKBKG].
* MTOR inhibits IRS1/IRS4/IRS2.
* CHUK/IKBKB/102113899 [IKBKG] phosphorylates NFKBIB/NFKBIA/NFKBIE.
* CHUK/IKBKB/102113899 [IKBKG] inhibits IRS1/IRS4/IRS2 by phosphorylation.
* MAPK10/MAPK9/MAPK8 inhibits IRS1/IRS4/IRS2 by phosphorylation.
* TNFRSF1B activates TRAF2.
* NFKB1/RELA dissociates from NFKBIB/NFKBIA/NFKBIE.
* NFKB1/RELA induces expression of SOCS3.
* SOCS3 inhibits IRS1/IRS4/IRS2, LEPR and JAK2.
* LEPR activates JAK2.
* LEPR indirectly activates PPARA and STK11.
* JAK2 activates STAT3 and PTPN11 by phosphorylation.
* STAT3 induces expression of SOCS3, POMC and CPT1A/102105403 [CPT1B].
* STAT3 represses expression of PPARGC1A, AGRP and NPY.
* CPT1A/102105403 [CPT1B] is linked to ACSL3 group (ACSL3, ACSL4, ACSL1, ACSL5, ACSL6, ACSBG2, ACSBG1) via Acyl-CoA.
* ACSL3 group is linked to Fatty acid (relation type not given).
* PPARA induces expression of CPT1A/102105403 [CPT1B].
* PPARA is linked to Long-chain fatty acid (relation type not given).
* STK11 activates PRKAA2 group (PRKAA2, PRKAA1, PRKAB1, PRKAB2, PRKAG3, PRKAG1, PRKAG2) by phosphorylation.
* PRKAA2 group indirectly activates SLC2A1/102109274 [SLC2A4].
* PRKAA2 group indirectly inhibits PCK1 and G6PC3/G6PC1/G6PC2.
* PRKAA2 group inhibits ACACB by phosphorylation.
* ACACB is linked to CPT1A/102105403 [CPT1B] via Malonyl-CoA.
* PRKCQ activates CHUK/IKBKB/102113899 [IKBKG] and MAPK10/MAPK9/MAPK8.
* PRKCQ is linked to Diacylglycerol (relation type not given).
* AKT1/AKT3 is linked to N-Acylsphingosine (relation type not given).
* CD36 is linked to Fatty acid (relation type not given).
* 106628856 [LEP] activates LEPR.
* ADIPOQ activates ADIPOR1/ADIPOR2.
* ADIPOR1/ADIPOR2 indirectly activates PPARA.
* ADIPOR1/ADIPOR2 binds APPL1.
* Calcium cation activates CAMKK2.
* CAMKK2 activates PRKAA2 group by phosphorylation.
* RXRA/RXRG is linked to 9-cis-Retinoic acid (relation type not given).

Genes:
* MAPK10 (102099159): mitogen-activated protein kinase 10 isoform X2 [K04440; EC 2.7.11.24]
* ADIPOQ (102099171): adiponectin isoform X1 [K07296]
* RXRA (102099900): retinoic acid receptor RXR-alpha [K08524]
* NFKBIE (102100087): NF-kappa-B inhibitor epsilon [K05872]
* IKBKB (102100562): inhibitor of nuclear factor kappa-B kinase subunit beta [K07209; EC 2.7.11.10]
* PRKAG3 (102100656): 5'-AMP-activated protein kinase subunit gamma-3 [K07200]
* NFKBIB (102100944): NF-kappa-B inhibitor beta [K02581]
* LEPR (102100960): leptin receptor [K05062]
* APPL1 (102101270): DCC-interacting protein 13-alpha isoform X1 [K08733]
* IRS1 (102101540): insulin receptor substrate 1 [K16172]
* STAT3 (102101801): signal transducer and activator of transcription 3 isoform X2 [K04692]
* TRADD (102102693): tumor necrosis factor receptor type 1-associated DEATH domain protein [K03171]
* CPT1A (102103127): carnitine O-palmitoyltransferase 1, liver isoform isoform X1 [K08765; EC 2.3.1.21]
* PTPN11 (102103197): tyrosine-protein phosphatase non-receptor type 11 isoform X1 [K07293; EC 3.1.3.48]
* PRKAG1 (102103273): 5'-AMP-activated protein kinase subunit gamma-1 [K07200]
* IRS4 (102103569): insulin receptor substrate 4 [K07187]
* ACSL3 (102103689): long-chain-fatty-acid--CoA ligase 3 [K01897; EC 6.2.1.3]
* ACSL4 (102103935): long-chain-fatty-acid--CoA ligase 4 isoform X1 [K01897; EC 6.2.1.3]
* TNFRSF1A (102104037): tumor necrosis factor receptor superfamily member 1A [K03158]
* G6PC3 (102104187): glucose-6-phosphatase 3 [K01084; EC 3.1.3.9]
* PRKCQ (102104222): protein kinase C theta type isoform X1 [K18052; EC 2.7.11.13]
* ACACB (102104651): acetyl-CoA carboxylase 2 isoform X2 [K01946; EC 6.4.1.2, 6.3.4.14, 2.1.3.15]
* G6PC1 (102104788): glucose-6-phosphatase [K01084; EC 3.1.3.9]
* AKT1 (102104813): RAC-alpha serine/threonine-protein kinase [K04456; EC 2.7.11.1]
* ACSL1 (102104861): long-chain-fatty-acid--CoA ligase 1 [K01897; EC 6.2.1.3]
* 102105403: carnitine O-palmitoyltransferase 1, muscle isoform-like [K19523; EC 2.3.1.21]
* PRKAG2 (102105447): 5'-AMP-activated protein kinase subunit gamma-2 isoform X1 [K07200]
* ADIPOR1 (102105639): adiponectin receptor protein 1 [K07297]
* ADIPOR2 (102105696): adiponectin receptor protein 2 [K07297]
* PCK1 (102105806): phosphoenolpyruvate carboxykinase, cytosolic [GTP] [K01596; EC 4.1.1.32]
* SLC2A1 (102105889): solute carrier family 2, facilitated glucose transporter member 1 isoform X1 [K07299]
* RELA (102105891): transcription factor p65 [K04735]
* TRAF2 (102106384): TNF receptor-associated factor 2 isoform X4 [K03173; EC 2.3.2.27]
* NFKB1 (102106412): nuclear factor NF-kappa-B p105 subunit [K02580]
* MAPK9 (102106744): mitogen-activated protein kinase 9 [K04440; EC 2.7.11.24]
* SOCS3 (102107383): suppressor of cytokine signaling 3 [K04696]
* ACSBG2 (102107449): long-chain-fatty-acid--CoA ligase ACSBG2 isoform X1 [K15013; EC 6.2.1.3]
* CHUK (102107801): inhibitor of nuclear factor kappa-B kinase subunit alpha [K04467; EC 2.7.11.10]
* PRKAB1 (102108217): 5'-AMP-activated protein kinase subunit beta-1 isoform X2 [K07199]
* MTOR (102108233): serine/threonine-protein kinase mTOR isoform X2 [K07203; EC 2.7.11.1]
* 102109274: MFS transporter, SP family, solute carrier family 2 (facilitated glucose transporter), member 4 [K07191]
* NFKBIA (102109715): NF-kappa-B inhibitor alpha [K04734]
* PRKAB2 (102110041): 5'-AMP-activated protein kinase subunit beta-2 isoform X1 [K07199]
* ACSL5 (102110130): long-chain-fatty-acid--CoA ligase 5 [K01897; EC 6.2.1.3]
* TNFRSF1B (102110597): tumor necrosis factor receptor superfamily member 1B [K05141]
* JAK2 (102110768): tyrosine-protein kinase JAK2 isoform X1 [K04447; EC 2.7.10.2]
* PRKAA2 (102111333): 5'-AMP-activated protein kinase catalytic subunit alpha-2 [K07198; EC 2.7.11.31]
* PRKAA1 (102111653): 5'-AMP-activated protein kinase catalytic subunit alpha-1 [K07198; EC 2.7.11.31]
* AGRP (102111718): agouti-related protein [K05231]
* ACSBG1 (102111758): long-chain-fatty-acid--CoA ligase ACSBG1 [K15013; EC 6.2.1.3]
* CD36 (102111827): platelet glycoprotein 4 [K06259]
* IRS2 (102111858): insulin receptor substrate 2 isoform X1 [K07187]
* G6PC2 (102112343): glucose-6-phosphatase 2 isoform X2 [K01084; EC 3.1.3.9]
* POMC (102112401): pro-opiomelanocortin [K05228]
* PPARGC1A (102112718): peroxisome proliferator-activated receptor gamma coactivator 1-alpha [K07202]
* STK11 (102112772): serine/threonine-protein kinase STK11 [K07298; EC 2.7.11.1]
* AKT3 (102112828): RAC-gamma serine/threonine-protein kinase [K04456; EC 2.7.11.1]
* NPY (102113045): pro-neuropeptide Y [K05232]
* CAMKK2 (102113121): calcium/calmodulin-dependent protein kinase kinase 2 isoform X2 [K07359; EC 2.7.11.17]
* PPARA (102113821): peroxisome proliferator-activated receptor alpha isoform X1 [K07294]
* ACSL6 (102113868): long-chain-fatty-acid--CoA ligase 6 isoform X2 [K01897; EC 6.2.1.3]
* 102113899: NF-kappa-B essential modulator [K07210]
* RXRG (102114310): retinoic acid receptor RXR-gamma [K08526]
* MAPK8 (102114724): mitogen-activated protein kinase 8 isoform X1 [K04440; EC 2.7.11.24]
* 106628856: leptin-like [K05424]

Compounds on the reference map, across all species:
Acyl-CoA; Calcium cation; Malonyl-CoA; Fatty acid; Diacylglycerol; N-Acylsphingosine; Long-chain fatty acid; 9-cis-Retinoic acid

This pathway is Adipocytokine signaling pathway - Pseudopodoces humilis (Tibetan ground-tit).
KEGG pathway phi04920
Class: Organismal Systems > Endocrine system

Increased adipocyte volume and number are positively correlated with leptin production, and negatively correlated with production of adiponectin. Leptin is an important regulator of energy intake and metabolic rate primarily by acting at hypothalamic nuclei. Leptin exerts its anorectic effects by modulating the levels of neuropeptides such as NPY, AGRP, and alpha-MSH. This leptin action is through the JAK kinase, STAT3 phosphorylation, and nuclear transcriptional effect. Adiponectin lowers plasma glucose and FFAs. These effects are partly accounted for by adiponectin-induced AMPK activation, which in turn stimulates skeletal muscle fatty acid oxidation and glucose uptake. Furthermore, activation of AMPK by adiponectin suppresses endogenous glucose production, concomitantly with inhibition of PEPCK and G6Pase expression. The proinflammatory cytokine TNFalpha has been implicated as a link between obesity and insulin resistance. TNFalpha interferes with early steps of insulin signaling. Several data have shown that TNFalpha inhibits IRS1 tyrosine phosphorylation by promoting its serine phosphorylation. Among the serine/threonine kinases activated by TNFalpha, JNK, mTOR and IKK have been shown to be involved in this phosphorylation.

Related pathways:
* MAPK signaling pathway; Insulin signaling pathway
